One subsystem of Pgriseofulvum (Penicillium-GEMs), a genome-scale metabolic model of Penicillium griseofulvum: 4 reactions and 1 gene.
The model file names no subsystems; reactions are grouped by the subsystem or pathway that their identifiers have in BiGG, VMH, KEGG or MetaCyc, so a group may be only a fragment of its pathway.

reaction | equation | compartment | EC | gene rule | PMID
no name ENZRXN-24102 | nonadecane-2,4,6,8,10,12,14,16,18-nononyl-[acp] => 2-[4-(2,4-dihydroxy-6-methylphenyl)-2,4-dioxobutyl]-4,6-dihydroxybenzoyl-[acp] + 2 H2O | CCO-CYTOSOL | - | unknown gene | -
no name ENZRXN-24103 | 2-[4-(2,4-dihydroxy-6-methylphenyl)-2,4-dioxobutyl]-4,6-dihydroxybenzoyl-[acp] => a holo-[acyl-carrier protein] + bikisocoumarin | CCO-CYTOSOL | - | unknown gene | -
no name ENZRXN-24098 | 3,5,7,9,11,13-hexaoxotetradecanoyl-[acp] => H2O + 2,4-dihydroxy 6-(2,4,6-trioxoheptyl)benzoyl-[acp] | CCO-CYTOSOL | - | KXG49597.1 | -
no name ENZRXN-24099 | H+ + NAD(P)H + 2,4-dihydroxy 6-(2,4,6-trioxoheptyl)benzoyl-[acp] => a holo-[acyl-carrier protein] + citreoisocoumarin + NAD(P)+ | CCO-CYTOSOL | - | KXG49597.1 | -

Subsystem: citreoisocoumarin and bikisocoumarin biosynthesis